EMBL GEMs Ferrovum myxofaciens P3G: Glyoxylate and dicarboxylate metabolism
Organism: Ferrovum myxofaciens P3G
4 reactions and 5 genes.
The model file names no subsystems; reactions are grouped by the subsystem or pathway that their identifiers have in BiGG, VMH, KEGG or MetaCyc, so a group may be only a fragment of its pathway.

- Formate [cytosol] + 2 Ferricytochrome c6 [periplasm] => CO2 [cytosol] + H+ [cytosol] + 2 Ferrocytochrome c6 [periplasm]. Formate Dehydrogenase (ferrocytochrome c6) (periplasm), encoded by WP_084189880.1.
- Glycolate + O2 => Glyoxylate + Hydrogen peroxide in the cytosol. Glycolate oxidase (EC 1.1.3.15), encoded by WP_031596231.1 and WP_031598393.1 and HO274_RS02135 [WP_031598395_1].
- Glyoxylate + H2O + NAD+ => 2 H+ + NADH + Oxalate in the cytosol. Glyoxylate oxidase, encoded by WP_031597132.1.
- Glyoxylate + L-Serine <=> Glycine + Hydroxypyruvate in the cytosol. Serine-glyoxilate aminotransferase (EC 2.6.1.45), no gene assigned.